A KEGG organism pathway
Organism: Brevibacterium sp. CS2 (Prokaryotes > Bacteria > Actinomycetota > Brevibacterium)
The steps and any description are KEGG's general ones. This genome's genes are matched to them by orthology.

## Reactions
* 2-Oxoglutarate + Taurine => L-Glutamate + Sulfoacetaldehyde. Taurine + 2-Oxoglutarate <=> Sulfoacetaldehyde + L-Glutamate (R01684, EC 2.6.1.55). Catalysed by taurine---2-oxoglutarate transaminase: FDF13_04140, FDF13_05730.
* L-Glutamate => 2-Oxoglutarate. L-Glutamate + NAD+ + H2O <=> 2-Oxoglutarate + Ammonia + NADH + H+ (R00243, EC 1.4.1.2). Catalysed by glutamate dehydrogenase: FDF13_08325.
* Taurine => 5-L-Glutamyl-taurine. (5-L-Glutamyl)-peptide + Taurine <=> Peptide + 5-L-Glutamyl-taurine (R01687, EC 2.3.2.2). Catalysed by gamma-glutamyltranspeptidase / glutathione hydrolase: FDF13_03265, FDF13_04115.
* L-Alanine <=> Pyruvate. L-Alanine + NAD+ + H2O <=> Pyruvate + Ammonia + NADH + H+ (R00396, EC 1.4.1.1). Catalysed by alanine dehydrogenase: ald (FDF13_10740).

## Compounds on the reference map, across all species
Pyruvate; Acetyl-CoA; L-Glutamate; 2-Oxoglutarate; Acetate; L-Alanine; Acetaldehyde; Sulfite; L-Cysteine; Acetyl phosphate; Taurine; L-Cysteate; Hypotaurine; Sulfoacetaldehyde; 3-Sulfino-L-alanine; Cysteamine; Taurocyamine; N-Phosphotaurocyamine; Taurocholate; 2-Hydroxyethanesulfonate; 5-L-Glutamyl-taurine; Aminoacetaldehyde; Sulfoacetate; Sulfoacetyl-CoA

This pathway is Taurine and hypotaurine metabolism - Brevibacterium sp. CS2.
KEGG pathway bri00430
Class: Metabolism > Metabolism of other amino acids

## Related pathways
* Cysteine and methionine metabolism; Cyanoamino acid metabolism; Glutathione metabolism; Pyruvate metabolism; Sulfur metabolism
